MapMan bin: Secondary metabolism
Species: Digitaria exilis
Database: MapMan bin assignment (PLAZA 5.0)
Identifier: 9
Child terms with annotated genes: Secondary metabolism > terpenoids (187); Secondary metabolism > phenolics (113); Secondary metabolism > betaines (5)

Secondary metabolism > terpenoids (187):
Dexi3A01G0024160, Dexi8A01G0014260, Dexi7B01G0016740, Dexi3A01G0033820, Dexi3B01G0008470, Dexi5A01G0024520, Dexi2B01G0022330, Dexi4B01G0003150, Dexi5A01G0009690, Dexi9A01G0033830, Dexi8B01G0015760, Dexi9A01G0045020, Dexi2B01G0033450, Dexi9A01G0039450, Dexi2B01G0006580, Dexi3B01G0008480, Dexi2A01G0006860, Dexi5B01G0034860, Dexi4A01G0002920, Dexi1B01G0024060, Dexi7B01G0007970, Dexi9A01G0035040, Dexi7B01G0019190, Dexi1A01G0031520, Dexi3B01G0037130,
Dexi6B01G0016810, Dexi7B01G0011510, Dexi5B01G0005410, Dexi7A01G0015260, Dexi9A01G0042230, Dexi5B01G0030180, Dexi7A01G0016450, DexiUA01G0001100, Dexi5A01G0008150, Dexi8A01G0002930, Dexi2A01G0014960, Dexi2B01G0008160, Dexi1B01G0021710, Dexi6B01G0003000, DexiUA01G0025210, Dexi3A01G0036040, Dexi3B01G0038610, Dexi5A01G0004810, Dexi1A01G0030160, Dexi7A01G0008010, Dexi7B01G0017040, Dexi5A01G0024510, Dexi8B01G0011630, DexiUA01G0024050, Dexi9B01G0034540,
Dexi3B01G0038000, Dexi1A01G0001780, Dexi2B01G0020340, Dexi3A01G0008370, Dexi3A01G0028830, Dexi9A01G0035030, Dexi9A01G0035890, DexiUA01G0003780, Dexi7A01G0010720, Dexi9B01G0044340, Dexi7A01G0021540, Dexi5B01G0028130, DexiUA01G0005930, Dexi2A01G0031280, Dexi1B01G0001720, Dexi1B01G0003680, Dexi7A01G0004030, Dexi1A01G0001770, Dexi9A01G0019250, Dexi8B01G0002620, Dexi6A01G0018170, Dexi4A01G0004680, Dexi2A01G0029330, DexiUA01G0005410, Dexi6B01G0003260,
Dexi3A01G0036770, Dexi7A01G0016120, Dexi2B01G0000130, Dexi8A01G0013020, Dexi3B01G0017980, Dexi7A01G0018440, Dexi2A01G0028020, Dexi6A01G0003460, Dexi1B01G0001700, Dexi1A01G0005840, Dexi9B01G0004340, Dexi2A01G0025580, Dexi9B01G0040260, Dexi8A01G0009220, Dexi7A01G0021550, Dexi5B01G0010280, Dexi9B01G0009590, Dexi1B01G0003720, DexiUA01G0008180, Dexi2B01G0006350, Dexi5A01G0024530, Dexi2A01G0023650, Dexi9A01G0048950, Dexi9B01G0041360, Dexi2A01G0021810,
Dexi3A01G0017540, Dexi4B01G0013540, Dexi4B01G0023750, Dexi2B01G0024190, Dexi2A01G0029310, Dexi8A01G0012920, Dexi1B01G0001710, DexiUA01G0024030, Dexi3B01G0029920, Dexi1A01G0007440, DexiUA01G0024790, Dexi9A01G0004570, Dexi5A01G0029860, Dexi1B01G0003960, Dexi1A01G0003700, DexiUA01G0013570, Dexi8B01G0011750, Dexi5B01G0024760, Dexi4B01G0006240, Dexi1B01G0003930, Dexi8A01G0017590, Dexi9B01G0048420, Dexi8A01G0014270, Dexi3B01G0038370, Dexi7B01G0008890,
Dexi9B01G0032630, Dexi9A01G0035870, Dexi9B01G0018770, Dexi7B01G0022240, Dexi5B01G0024750, Dexi1A01G0003670, Dexi1B01G0030490, Dexi9A01G0010030, Dexi2B01G0026620, Dexi4A01G0024430, Dexi9A01G0024160, Dexi5A01G0010850, Dexi3A01G0035230, Dexi7B01G0002520, Dexi9A01G0048600, Dexi1A01G0025200, DexiUA01G0006650, Dexi3B01G0024860, Dexi4A01G0008720, Dexi9B01G0033620, Dexi2A01G0034730, Dexi9B01G0023990, Dexi2A01G0005800, DexiUA01G0020410, Dexi9A01G0041150,
Dexi2B01G0030170, Dexi5A01G0010840, Dexi5A01G0033520, Dexi5A01G0009960, Dexi3A01G0036440, Dexi7A01G0001600, Dexi1B01G0005530, Dexi5B01G0011130, Dexi1B01G0007060, Dexi9B01G0011290, Dexi7B01G0001040, Dexi1B01G0029040, Dexi7B01G0004980, Dexi7A01G0006990, DexiUA01G0003620, Dexi9B01G0033700, Dexi7B01G0022220, Dexi8B01G0008170, Dexi1A01G0007260, Dexi5B01G0008660, Dexi5B01G0033730, Dexi2A01G0000160, Dexi3A01G0004970, Dexi9A01G0002090, Dexi9B01G0038430,
Dexi5A01G0034800, Dexi7B01G0016030, Dexi2B01G0005280, Dexi2B01G0028200, Dexi9B01G0048030, Dexi1A01G0001790, Dexi5A01G0027950, Dexi8B01G0012980, Dexi6B01G0003020, Dexi2B01G0028190, Dexi5B01G0010020, Dexi3B01G0005000

Secondary metabolism > phenolics (113):
- Dexi1A01G0000250
- Dexi1A01G0006230
- Dexi1A01G0008470
- Dexi1A01G0008840
- Dexi1A01G0017490
- Dexi1A01G0020880
- Dexi1A01G0020900
- Dexi1A01G0020930
- Dexi1A01G0020950
- Dexi1A01G0024090
- Dexi1A01G0028210
- Dexi1A01G0031500
- Dexi1B01G0000140
- Dexi1B01G0005980
- Dexi1B01G0008100
- Dexi1B01G0008460
- Dexi1B01G0016350
- Dexi1B01G0019510
- Dexi1B01G0019520
- Dexi1B01G0019530
- Dexi1B01G0023140
- Dexi1B01G0030460
- Dexi3A01G0000860
- Dexi3A01G0013540
- Dexi3A01G0027510
- Dexi3B01G0000990
- Dexi3B01G0013780
- Dexi3B01G0028490
- Dexi3B01G0030440
- Dexi4A01G0006670
- Dexi4A01G0011410
- Dexi4A01G0017560
- Dexi4A01G0017650
- Dexi4A01G0017660
- Dexi4B01G0007000
- Dexi4B01G0011650
- Dexi4B01G0017220
- Dexi4B01G0017290
- Dexi5A01G0021250
- Dexi5A01G0027100
- Dexi5A01G0028340
- Dexi5A01G0029490
- Dexi5A01G0030770
- Dexi5A01G0035020
- Dexi5B01G0021330
- Dexi5B01G0027330
- Dexi5B01G0028600
- Dexi5B01G0029750
- Dexi5B01G0031050
- Dexi5B01G0035040
- Dexi6A01G0006450
- Dexi6A01G0006460
- Dexi6A01G0006470
- Dexi6A01G0006480
- Dexi6A01G0006490
- Dexi6A01G0006500
- Dexi6A01G0006510
- Dexi6A01G0008960
- Dexi6A01G0009190
- Dexi6A01G0015080
- Dexi6A01G0015110
- Dexi6B01G0005870
- Dexi6B01G0005890
- Dexi6B01G0005900
- Dexi6B01G0005920
- Dexi6B01G0005930
- Dexi6B01G0005940
- Dexi6B01G0005990
- Dexi6B01G0007700
- Dexi6B01G0007920
- Dexi6B01G0013390
- Dexi6B01G0015420
- Dexi7A01G0001450
- Dexi7A01G0001460
- Dexi7A01G0001470
- Dexi7A01G0001480
- Dexi7A01G0001840
- Dexi7A01G0012790
- Dexi7A01G0012800
- Dexi7A01G0019080
- Dexi7A01G0019320
- Dexi7A01G0021090
- Dexi7A01G0021100
- Dexi7B01G0002350
- Dexi7B01G0002360
- Dexi7B01G0002370
- Dexi7B01G0002390
- Dexi7B01G0002580
- Dexi7B01G0005890
- Dexi7B01G0013560
- Dexi7B01G0013580
- Dexi7B01G0019900
- Dexi7B01G0021800
- Dexi7B01G0021810
- Dexi7B01G0022570
- Dexi8A01G0000910
- Dexi8A01G0007340
- Dexi8A01G0011300
- Dexi8A01G0017780
- Dexi8B01G0000810
- Dexi8B01G0006320
- Dexi8B01G0010300
- Dexi8B01G0016080
- Dexi9A01G0003360
- Dexi9A01G0021640
- Dexi9A01G0025170
- Dexi9B01G0003100
- Dexi9B01G0021100
- Dexi9B01G0021960
- Dexi9B01G0024570
- Dexi9B01G0029250
- Dexi9B01G0048140
- DexiUA01G0018280

Secondary metabolism > betaines (5):
Dexi4A01G0022400 Dexi4B01G0021640 Dexi6A01G0013850 Dexi6B01G0012100 Dexi7A01G0009070
